One subsystem of model_VN_M9_vio-o2 (27410/group-assignment-2021-group_1_vibrio_natriegens_2021), a genome-scale metabolic model of Vibrio natriegens NBRC 15636 = ATCC 14048 = DSM 759: 15 reactions and 4 genes.
The model file names no subsystems; reactions are grouped by the subsystem or pathway that their identifiers have in BiGG, VMH, KEGG or MetaCyc, so a group may be only a fragment of its pathway.

reaction | equation | compartment | EC | gene rule | PMID
Fatty acid biosynthesis (n-C10:0) | Acetoacetyl-ACP + 11 H+ + 3 Malonyl-[acyl-carrier protein] + 8 Nicotinamide adenine dinucleotide phosphate - reduced -> 3 Acyl carrier protein + 3 CO2 + Decanoyl-ACP (n-C10:0ACP) + 4 H2O + 8 Nicotinamide adenine dinucleotide phosphate | cytosol | - | WP_020333770.1 or (WP_020333770.1 and WP_020334789.1) | -
Fatty acid biosynthesis (n-C12:0) | Decanoyl-ACP (n-C10:0ACP) + 3 H+ + Malonyl-[acyl-carrier protein] + 2 Nicotinamide adenine dinucleotide phosphate - reduced -> Acyl carrier protein + CO2 + Dodecanoyl-ACP (n-C12:0ACP) + H2O + 2 Nicotinamide adenine dinucleotide phosphate | cytosol | - | WP_020333770.1 or (WP_020333770.1 and WP_020334789.1) | -
Fatty acid biosynthesis (n-C14:0) | Dodecanoyl-ACP (n-C12:0ACP) + 3 H+ + Malonyl-[acyl-carrier protein] + 2 Nicotinamide adenine dinucleotide phosphate - reduced -> Acyl carrier protein + CO2 + H2O + Myristoyl-ACP (n-C14:0ACP) + 2 Nicotinamide adenine dinucleotide phosphate | cytosol | - | WP_020333770.1 or (WP_020333770.1 and WP_020334789.1) | -
Fatty acid biosynthesis (n-C16:0) | 3 H+ + Malonyl-[acyl-carrier protein] + Myristoyl-ACP (n-C14:0ACP) + 2 Nicotinamide adenine dinucleotide phosphate - reduced -> Acyl carrier protein + CO2 + H2O + 2 Nicotinamide adenine dinucleotide phosphate + Palmitoyl-ACP (n-C16:0ACP) | cytosol | - | WP_020333770.1 or (WP_020333770.1 and WP_020334789.1) | -
Fatty acid biosynthesis (n-C18:0) | 3 H+ + Malonyl-[acyl-carrier protein] + 2 Nicotinamide adenine dinucleotide phosphate - reduced + Palmitoyl-ACP (n-C16:0ACP) -> Acyl carrier protein + CO2 + H2O + 2 Nicotinamide adenine dinucleotide phosphate + Octadecanoyl-ACP (n-C18:0ACP) | cytosol | - | WP_020333770.1 or (WP_020333770.1 and WP_020334789.1) | -
Fatty acid biosynthesis (n-C20:0) | 3 H+ + Malonyl-[acyl-carrier protein] + 2 Nicotinamide adenine dinucleotide phosphate - reduced + Octadecanoyl-ACP (n-C18:0ACP) -> Acyl carrier protein + CO2 + H2O + 2 Nicotinamide adenine dinucleotide phosphate + Eicosanoyl-ACP (n-C20:0) | cytosol | - | WP_020333770.1 or (WP_020333770.1 and WP_020334789.1) | -
Fatty acid biosynthesis (n-C18:1) | 2 H+ + Malonyl-[acyl-carrier protein] + Nicotinamide adenine dinucleotide phosphate - reduced + Palmitoyl-ACP (n-C16:0ACP) -> Acyl carrier protein + CO2 + H2O + Nicotinamide adenine dinucleotide phosphate + Cis-octadec-11-enoyl-[acyl-carrier protein] (n-C18:1) | cytosol | - | WP_020333770.1 or (WP_020333770.1 and WP_020334789.1) | -
KAS HP2 | 2 H+ + Malonyl-[acyl-carrier protein] + Nicotinamide adenine dinucleotide phosphate - reduced + Palmitoyl-ACP (n-C16:0ACP) -> (R)-3-Hydroxyoctadecanoyl-[acyl-carrier protein] + Acyl carrier protein + CO2 + Nicotinamide adenine dinucleotide phosphate | cytosol | - | WP_020333736.1 or WP_020333770.1 or (WP_020333770.1 and WP_020334789.1) | -
Fatty acid biosynthesis (n-C16:1) | 2 H+ + Malonyl-[acyl-carrier protein] + Myristoyl-ACP (n-C14:0ACP) + Nicotinamide adenine dinucleotide phosphate - reduced -> Acyl carrier protein + CO2 + H2O + Cis-hexadec-9-enoyl-[acyl-carrier protein] (n-C16:1) + Nicotinamide adenine dinucleotide phosphate | cytosol | - | WP_020333770.1 or (WP_020333770.1 and WP_020334789.1) | -
KAS HP | 2 H+ + Malonyl-[acyl-carrier protein] + Myristoyl-ACP (n-C14:0ACP) + Nicotinamide adenine dinucleotide phosphate - reduced -> R-3-hydroxypalmitoyl-[acyl-carrier protein] + Acyl carrier protein + CO2 + Nicotinamide adenine dinucleotide phosphate | cytosol | - | WP_020333770.1 or (WP_020333770.1 and WP_020334789.1) | -
Fatty acid biosynthesis (n-C14:1) | Dodecanoyl-ACP (n-C12:0ACP) + 2 H+ + Malonyl-[acyl-carrier protein] + Nicotinamide adenine dinucleotide phosphate - reduced -> Acyl carrier protein + CO2 + H2O + Nicotinamide adenine dinucleotide phosphate + Cis-tetradec-7-enoyl-[acyl-carrier protein] (n-C14:1) | cytosol | - | WP_020333770.1 or (WP_020333770.1 and WP_020334789.1) | -
C180SN | Acetoacetyl-ACP + 23 H+ + 7 Malonyl-[acyl-carrier protein] + 16 Nicotinamide adenine dinucleotide phosphate - reduced -> 7 Acyl carrier protein + 7 CO2 + 8 H2O + 16 Nicotinamide adenine dinucleotide phosphate + Octadecanoyl-ACP (n-C18:0ACP) | cytosol | - | WP_020333736.1 | -
B-ketoacyl synthetase (octadecanoate) | Acetyl-CoA + 23 H+ + 8 Malonyl-CoA + 16 Nicotinamide adenine dinucleotide phosphate - reduced -> 8 CO2 + 9 Coenzyme A + 7 H2O + 16 Nicotinamide adenine dinucleotide phosphate + Octadecanoate (n-C18:0) | cytosol | 2.3.1.41 | WP_020333736.1 or (WP_020333736.1 and WP_020334842.1) | -
B-ketoacyl synthetase (n-C18:1) | Acetyl-CoA + 22 H+ + 8 Malonyl-CoA + 15 Nicotinamide adenine dinucleotide phosphate - reduced -> 8 CO2 + 9 Coenzyme A + 7 H2O + 15 Nicotinamide adenine dinucleotide phosphate + Octadecenoate (n-C18:1) | cytosol | - | WP_020333736.1 or (WP_020333736.1 and WP_020334842.1) | -
B-ketoacyl synthetase (n-C16:1) | Acetyl-CoA + 19 H+ + 7 Malonyl-CoA + 13 Nicotinamide adenine dinucleotide phosphate - reduced -> 7 CO2 + 8 Coenzyme A + 6 H2O + Hexadecenoate (n-C16:1) + 13 Nicotinamide adenine dinucleotide phosphate | cytosol | - | WP_020333736.1 or (WP_020333736.1 and WP_020334842.1) | -

Subsystem: Fatty acid synthesis